MapMan bin: Lipid metabolism > lipid A biosynthesis > 3-deoxy-D-manno-octulosonic acid (Kdo) transferase (KdtA)
Species: Cucumis sativus L.
Database: MapMan bin assignment (PLAZA 5.0)
Identifier: 5.6.6
Parent bin: Lipid metabolism > lipid A biosynthesis

Genes assigned to this bin (1):
- CsaV3_6G040350
